Organism: Pseudobythopirellula maris. Proteins placed by automatic annotation (unreviewed entries).

Sub-pathway: CMP-3-deoxy-D-manno-octulosonate from 3-deoxy-D-manno-octulosonate and CTP
Step 1 of 1: 3-deoxy-manno-octulosonate cytidylyltransferase (EC 2.7.7.38). Genes: kpsU (Mal64_07050, A0A5C5ZS51)
  3-deoxy-alpha-D-manno-oct-2-ulosonate + CTP = CMP-3-deoxy-beta-D-manno-octulosonate + diphosphate [RHEA:23448]

Pathway: CMP-3-deoxy-D-manno-octulosonate biosynthesis (nucleotide-sugar biosynthesis) in Pseudobythopirellula maris.
